Organism: Candidatus Pelagibacter ubique HTCC1062. Proteins placed by automatic annotation (unreviewed entries).

Sub-pathway: coproporphyrinogen-III from 5-aminolevulinate
Step 1 of 4: porphobilinogen synthase (EC 4.2.1.24). Genes: hemB (SAR11_1051, Q4FLT1)
  2 5-aminolevulinate = porphobilinogen + 2 H2O + H(+) [RHEA:24064]
Step 2 of 4: hydroxymethylbilane synthase (EC 2.5.1.61). Genes: hemC (SAR11_0310, Q4FNV7)
  4 porphobilinogen + H2O = hydroxymethylbilane + 4 NH4(+) [RHEA:13185]
Step 3 of 4: uroporphyrinogen-III synthase (EC 4.2.1.75). Genes: hemD (SAR11_0309, Q4FNV8)
  hydroxymethylbilane = uroporphyrinogen III + H2O [RHEA:18965]

Sub-pathway: protoporphyrin-IX from protoporphyrinogen-IX
Step 1 of 1. Genes: SAR11_0347 (Q4FNS0)
  protoporphyrinogen IX + 3 A = protoporphyrin IX + 3 AH2 [RHEA:62000]

Pathway: protoporphyrin-IX biosynthesis (porphyrin-containing compound metabolism) in Candidatus Pelagibacter ubique HTCC1062.
